cell wall > hemicellulose synthesis > glucuronoxylan
Eucalyptus grandis, MapMan bin assignment (MapMan 3, Phytozome 201)

Identifier: 10.3.2
Parent bin: cell wall > hemicellulose synthesis

Genes assigned to this bin (4):
- LOC104415874 (UDP-glucuronate:xylan alpha-glucuronosyltransferase 1)
- LOC104447899 (UDP-glucuronate:xylan alpha-glucuronosyltransferase 2)
- LOC104449625 (putative UDP-glucuronate:xylan alpha-glucuronosyltransferase 3)
- LOC104450877 (putative UDP-glucuronate:xylan alpha-glucuronosyltransferase 3)
